Corynebacterium-Pseudopelargi (paromita98/RECONSTRUCTION-OF-GENOME-SCALE-METABOLIC-MODEL): 1,3-propanediol biosynthesis (engineered)
Organism: Corynebacterium pseudopelargi
28 reactions and 3 genes.

- D-Glucose + ATP → H+ + ADP + D-glucose-6-phosphate in the cytosol. ATP:D-glucose 6-phosphotransferase (EC 2.7.1.1, 2.7.1.2), no gene assigned.
- D-glucose-6-phosphate ⇌ D-fructose-6-phosphate in the cytosol. D-glucose-6-phosphate aldose-ketose-isomerase (EC 5.3.1.9), encoded by NZ_CP033898_1_1668844_1670478.
- ATP + D-fructose-6-phosphate → H+ + ADP + D-fructose-1,6-bisphosphate in the cytosol. ATP:D-fructose-6-phosphate 1-phosphotransferase (EC 2.7.1.11), encoded by NZ_CP033898_1_1399711_1398686.
- D-fructose-1,6-bisphosphate ⇌ Glycerone-phosphate + Glyceraldehyde3-phosphate in the cytosol. D-fructose-1,6-bisphosphate D-glyceraldehyde-3-phosphate-lyase (glycerone-phosphate-forming) (EC 4.1.2.13, 4.1.2.7), no gene assigned.
- H+ + NADH + Glycerone-phosphate → NAD + Glycerol-3-phosphate in the cytosol. sn-Glycerol-3-phosphate:NAD+ 2-oxidoreductase (EC 1.1.1.8), encoded by NZ_CP033898_1_1362194_1361199.
- Sedoheptulose 1,7-bisphosphate ⇌ Glycerone-phosphate + D-Erythrose4-phosphate in the cytosol. Sedoheptulose 1,7-bisphosphate D-glyceraldehyde-3-phosphate-lyase (EC 4.1.2.13, 4.1.2.7), no gene assigned.
- D-fructose-1-phosphate ⇌ Glycerone-phosphate + D-Glyceraldehyde in the cytosol. D-Fructose 1-phosphate D-glyceraldehyde-3-phosphate-lyase (EC 4.1.2.13, 4.1.2.7), no gene assigned.
- 1,6-di-O-phosphonato-beta-D-fructofuranose ⇌ Glycerone-phosphate + Glyceraldehyde3-phosphate in the cytosol. beta-D-fructose-1,6-bisphosphate D-glyceraldehyde-3-phosphate-lyase (glycerone-phosphate-forming) (EC 4.1.2.13, 4.1.2.7), no gene assigned.
- CTP + D-fructose-6-phosphate → H+ + CDP + D-fructose-1,6-bisphosphate in the cytosol. CTP:D-fructose-6-phosphate 1-phosphotransferase (EC 2.7.1.11), encoded by NZ_CP033898_1_1399711_1398686.
- UTP + D-fructose-6-phosphate → H+ + UDP + D-fructose-1,6-bisphosphate in the cytosol. UTP:D-fructose-6-phosphate 1-phosphotransferase (EC 2.7.1.11), encoded by NZ_CP033898_1_1399711_1398686.
- ITP + D-fructose-6-phosphate → H+ + IDP + D-fructose-1,6-bisphosphate in the cytosol. ITP:D-fructose-6-phosphate 1-phosphotransferase (EC 2.7.1.11), encoded by NZ_CP033898_1_1399711_1398686.
- beta-D-Glucose 6-phosphate ⇌ D-fructose-6-phosphate in the cytosol. beta-D-Glucose 6-phosphate ketol-isomerase (EC 5.3.1.9), encoded by NZ_CP033898_1_1668844_1670478.
- D-glucose-6-phosphate ⇌ beta-D-Glucose 6-phosphate in the cytosol. alpha-D-Glucose 6-phosphate ketol-isomerase (EC 5.3.1.9), encoded by NZ_CP033898_1_1668844_1670478.
- ATP + beta-D-Glucose → H+ + ADP + beta-D-Glucose 6-phosphate in the cytosol. ATP:beta-D-glucose 6-phosphotransferase (EC 2.7.1.1, 2.7.1.2), no gene assigned.
- ATP + Sedoheptulose7-phosphate → H+ + ADP + Sedoheptulose 1,7-bisphosphate in the cytosol. ATP:Sedoheptulose 7-phosphate 1-phosphotransferase (EC 2.7.1.11), encoded by NZ_CP033898_1_1399711_1398686.
- CTP + Sedoheptulose7-phosphate → H+ + CDP + Sedoheptulose 1,7-bisphosphate in the cytosol. CTP:Sedoheptulose 7-phosphate 1-phosphotransferase (EC 2.7.1.11), encoded by NZ_CP033898_1_1399711_1398686.
- UTP + Sedoheptulose7-phosphate → H+ + UDP + Sedoheptulose 1,7-bisphosphate in the cytosol. UTP:Sedoheptulose 7-phosphate 1-phosphotransferase (EC 2.7.1.11), encoded by NZ_CP033898_1_1399711_1398686.
- ITP + Sedoheptulose7-phosphate → H+ + IDP + Sedoheptulose 1,7-bisphosphate in the cytosol. ITP:Sedoheptulose 7-phosphate 1-phosphotransferase (EC 2.7.1.11), encoded by NZ_CP033898_1_1399711_1398686.
- ATP + D-Tagatose 6-phosphate → H+ + ADP + D-Tagatose 1,6-biphosphate in the cytosol. ATP:D-tagatose-6-phosphate 1-phosphotransferase (EC 2.7.1.11), encoded by NZ_CP033898_1_1399711_1398686.
- CTP + D-Tagatose 6-phosphate → H+ + CDP + D-Tagatose 1,6-biphosphate in the cytosol. CTP:D-Tagatose 6-phosphate 1-phosphotransferase (EC 2.7.1.11), encoded by NZ_CP033898_1_1399711_1398686.
- UTP + D-Tagatose 6-phosphate → H+ + UDP + D-Tagatose 1,6-biphosphate in the cytosol. UTP:D-Tagatose 6-phosphate 1-phosphotransferase (EC 2.7.1.11), encoded by NZ_CP033898_1_1399711_1398686.
- ITP + D-Tagatose 6-phosphate → H+ + IDP + D-Tagatose 1,6-biphosphate in the cytosol. ITP:D-Tagatose 6-phosphate 1-phosphotransferase (EC 2.7.1.11), encoded by NZ_CP033898_1_1399711_1398686.
- ATP + ALPHA-D-GLUCOSE → H+ + ADP + 6-O-phosphonato-alpha-D-glucopyranose in the cytosol. ATP:alpha-D-glucose 6-phosphotransferase (EC 2.7.1.1, 2.7.1.2), no gene assigned.
- 6-O-phosphonato-alpha-D-glucopyranose ⇌ 6-O-phosphonato-beta-D-fructofuranose in the cytosol. alpha-D-Glucose 6-phosphate ketol-isomerase (EC 5.3.1.9), encoded by NZ_CP033898_1_1668844_1670478.
- CTP + 6-O-phosphonato-beta-D-fructofuranose → H+ + CDP + 1,6-di-O-phosphonato-beta-D-fructofuranose in the cytosol. CTP:D-fructose-6-phosphate 1-phosphotransferase (EC 2.7.1.11), encoded by NZ_CP033898_1_1399711_1398686.
- UTP + 6-O-phosphonato-beta-D-fructofuranose → H+ + UDP + 1,6-di-O-phosphonato-beta-D-fructofuranose in the cytosol. UTP:D-fructose-6-phosphate 1-phosphotransferase (EC 2.7.1.11), encoded by NZ_CP033898_1_1399711_1398686.
- ITP + 6-O-phosphonato-beta-D-fructofuranose → H+ + IDP + 1,6-di-O-phosphonato-beta-D-fructofuranose in the cytosol. ITP:D-fructose-6-phosphate 1-phosphotransferase (EC 2.7.1.11), encoded by NZ_CP033898_1_1399711_1398686.
- ATP + 6-O-phosphonato-beta-D-fructofuranose → H+ + ADP + 1,6-di-O-phosphonato-beta-D-fructofuranose in the cytosol. ATP:D-fructose-6-phosphate 1-phosphotransferase (EC 2.7.1.11), encoded by NZ_CP033898_1_1399711_1398686.

Genes: NZ_CP033898_1_1399711_1398686, NZ_CP033898_1_1668844_1670478, NZ_CP033898_1_1362194_1361199